L-methionine biosynthesis via de novo pathway in Flexivirga caeni

Class: Amino-acid biosynthesis. Proteins placed by automatic annotation (unreviewed entries).

Sub-pathway: L-homocysteine from O-succinyl-L-homoserine
Step 1 of 1. Genes: metZ (EFY87_19015, A0A3M9LX68)
  O-succinyl-L-homoserine + hydrogen sulfide = L-homocysteine + succinate [RHEA:27826]

Sub-pathway: L-homoserine from L-aspartate
Step 1 of 3: aspartate kinase (EC 2.7.2.4). Genes: EFY87_13810 (A0A3M9M562)
  L-aspartate + ATP = 4-phospho-L-aspartate + ADP [RHEA:23776]
Step 2 of 3: aspartate-semialdehyde dehydrogenase (EC 1.2.1.11). Genes: asd (EFY87_13815, A0A3M9M704)
  L-aspartate 4-semialdehyde + phosphate + NADP(+) = 4-phospho-L-aspartate + NADPH + H(+) [RHEA:24284]
Step 3 of 3: homoserine dehydrogenase (EC 1.1.1.3). Genes: EFY87_13525 (A0A3M9M7P8)
  L-homoserine + NAD(+) = L-aspartate 4-semialdehyde + NADH + H(+) [RHEA:15757]
  L-homoserine + NADP(+) = L-aspartate 4-semialdehyde + NADPH + H(+) [RHEA:15761]

Sub-pathway: L-methionine from L-homocysteine (MetE route)
Step 1 of 1: 5-methyltetrahydropteroyltriglutamate--homocysteine S-methyltransferase (EC 2.1.1.14). Genes: metE (EFY87_09155, A0A3M9M987)
  5-methyltetrahydropteroyltri-L-glutamate + L-homocysteine = tetrahydropteroyltri-L-glutamate + L-methionine [RHEA:21196]

Sub-pathway: L-methionine from L-homocysteine (MetH route)
Step 1 of 1: methionine synthase (EC 2.1.1.13). Genes: EFY87_04040 (A0A3M9MH93)
  (6S)-5-methyl-5,6,7,8-tetrahydrofolate + L-homocysteine = (6S)-5,6,7,8-tetrahydrofolate + L-methionine [RHEA:11172]

Sub-pathway: O-acetyl-L-homoserine from L-homoserine
Step 1 of 1: homoserine O-acetyltransferase (EC 2.3.1.31). Genes: metXA (EFY87_15010, A0A3M9M559)
  L-homoserine + acetyl-CoA = O-acetyl-L-homoserine + CoA [RHEA:13701]
